A KEGG organism pathway
Organism: Tahibacter amnicola (Prokaryotes > Bacteria > other Gammaproteobacteria > Tahibacter)
The steps and any description are KEGG's general ones. This genome's genes are matched to them by orthology.

Interactions and regulation (reference wiring, genes placed by orthology):
* Key: -> activation, -| inhibition, => induced expression, =| repressed expression, --- binding, -+- dissociation, ..> indirect effect, -/- lost interaction, ... state change.
* Sulfate/Thiosulfate is linked to the complex of N4264_05400 [cysA] + cysW + cysT (relation type not given)
* Orthophosphate is linked to the complex of pstB + pstA + pstC + pstS/N4264_19620 [pstS]/N4264_25225 [pstS] (relation type not given)
* Lipopolysaccharide is linked to the complex of N4264_06075 [wzt] + N4264_06070 [wzm]/N4264_24090 [wzm] (relation type not given)
* Teichoic acid is linked to N4264_24085 [tagH] (relation type not given)
* Taurine is linked to N4264_03010 [tauC] (relation type not given)
* Sodium cation is linked to the complex of N4264_03750 [natA] + N4264_03755 [natB] (relation type not given)
* Molybdate is linked to the complex of modC + modB + modA (relation type not given)
* Lipoprotein is linked to the complex of lolD + N4264_18290 [lolC_E_F] (relation type not given)
* Lipopolysaccharide is linked to the complex of lptB + lptG + lptF (relation type not given)
* Heme is linked to the complex of ccmA + ccmB + N4264_20120 [ccmC] (relation type not given)
* Oligopeptide is linked to the complex of N4264_02205 [oppC] + N4264_00680 [oppB] + N4264_00675 [oppA] (relation type not given)
* Phospholipid is linked to the complex of N4264_06280 [mlaF]/N4264_14505 [mlaF]/N4264_24725 [mlaF] + mlaE/N4264_06275 [mlaE]/N4264_14510 [mlaE] + N4264_24710 [mlaC] + mlaD/N4264_06285 [mlaD]/N4264_14500 [mlaD] + N4264_24705 [mlaB] (relation type not given)

Genes:
* N4264_05385: sulfate ABC transporter substrate-binding protein [K23163]
* cysT (N4264_05390): sulfate ABC transporter permease subunit CysT [K02046]
* cysW (N4264_05395): sulfate ABC transporter permease subunit CysW [K02047]
* N4264_05400: sulfate ABC transporter ATP-binding protein [K02045; EC 7.3.2.3]
* N4264_03010: ABC transporter permease [K15552]
* modA (N4264_16635): molybdate ABC transporter substrate-binding protein [K02020]
* modB (N4264_16630): molybdate ABC transporter permease subunit [K02018]
* modC (N4264_16625): molybdenum ABC transporter ATP-binding protein [K02017; EC 7.3.2.5]
* N4264_24710: ABC transporter substrate-binding protein [K07323]
* N4264_06285: MlaD family protein [K02067]
* N4264_14500: MCE family protein [K02067]
* mlaD (N4264_24715): outer membrane lipid asymmetry maintenance protein MlaD [K02067]
* N4264_06275: ABC transporter permease [K02066]
* N4264_14510: ABC transporter permease [K02066]
* mlaE (N4264_24720): lipid asymmetry maintenance ABC transporter permease subunit MlaE [K02066]
* N4264_24705: STAS domain-containing protein [K07122]
* N4264_06280: ATP-binding cassette domain-containing protein [K02065]
* N4264_14505: ABC transporter ATP-binding protein [K02065]
* N4264_24725: ABC transporter ATP-binding protein [K02065]
* pstS (N4264_08690): phosphate ABC transporter substrate-binding protein PstS [K02040]
* N4264_19620: phosphate ABC transporter substrate-binding protein [K02040]
* pstS (N4264_21045): phosphate ABC transporter substrate-binding protein PstS [K02040]
* N4264_25225: substrate-binding domain-containing protein [K02040]
* pstS (N4264_25485): phosphate ABC transporter substrate-binding protein PstS [K02040]
* pstC (N4264_21050): phosphate ABC transporter permease subunit PstC [K02037]
* pstA (N4264_08000): phosphate ABC transporter permease PstA [K02038]
* pstA (N4264_21055): phosphate ABC transporter permease PstA [K02038]
* pstB (N4264_08005): phosphate ABC transporter ATP-binding protein PstB [K02036; EC 7.3.2.1]
* pstB (N4264_21060): phosphate ABC transporter ATP-binding protein PstB [K02036; EC 7.3.2.1]
* N4264_00675: peptide ABC transporter substrate-binding protein [K15580]
* N4264_00680: ABC transporter permease subunit [K15581]
* N4264_02205: ABC transporter permease [K15582]
* N4264_02200: ABC transporter ATP-binding protein [K13896]
* N4264_06070: ABC transporter permease [K09690]
* N4264_24090: ABC transporter permease [K09690]
* N4264_06075: ABC transporter ATP-binding protein [K09691; EC 7.5.2.14]
* N4264_24085: ABC transporter ATP-binding protein [K09693; EC 7.5.2.4]
* N4264_03755: ABC transporter permease [K09696]
* N4264_03750: ATP-binding cassette domain-containing protein [K09697; EC 7.2.2.4]
* N4264_18290: lipoprotein-releasing ABC transporter permease subunit [K09808]
* lolD (N4264_18285): lipoprotein-releasing ABC transporter ATP-binding protein LolD [K09810; EC 7.6.2.-]
* ccmD (N4264_20125): heme exporter protein CcmD [K02196]
* N4264_20120: heme ABC transporter permease [K02195]
* ccmB (N4264_20115): heme exporter protein CcmB [K02194]
* ccmA (N4264_20110): heme ABC exporter ATP-binding protein CcmA [K02193; EC 7.6.2.5]
* lptF (N4264_24825): LPS export ABC transporter permease LptF [K07091]
* lptG (N4264_24820): LPS export ABC transporter permease LptG [K11720]
* lptB (N4264_22605): LPS export ABC transporter ATP-binding protein [K06861; EC 7.5.2.5]
* ftsX (N4264_05540): permease-like cell division protein FtsX [K09811]
* ftsE (N4264_05535): cell division ATP-binding protein FtsE [K09812]
* msbA (N4264_18605): lipid A export permease/ATP-binding protein MsbA [K11085; EC 7.5.2.6]
* N4264_18400: peptidase domain-containing ABC transporter [K13409]
* N4264_08025: ABC transporter ATP-binding protein/permease [K24821]
* N4264_15790: cyclic peptide export ABC transporter [K06160]

Name of this pathway: ABC transporters - Tahibacter amnicola
KEGG pathway tamn02010
Class: Environmental Information Processing > Membrane transport
